CMP-3-deoxy-D-manno-octulosonate biosynthesis in Aliivibrio wodanis

Class: Nucleotide-sugar biosynthesis. Proteins placed by automatic annotation (unreviewed entries).

Sub-pathway: CMP-3-deoxy-D-manno-octulosonate from 3-deoxy-D-manno-octulosonate and CTP
Step 1 of 1: 3-deoxy-manno-octulosonate cytidylyltransferase (EC 2.7.7.38). Genes: kdsB (AWOD_II_0782, A0A090I6T3)
  3-deoxy-alpha-D-manno-oct-2-ulosonate + CTP = CMP-3-deoxy-beta-D-manno-octulosonate + diphosphate [RHEA:23448]
